PTF1A: predicted functional interactions
Reactome functional interaction network. Organism: Homo sapiens.

- PTF1A has a predicted functional interaction (classifier score) with PHOX2A (0.89), RBPJ (0.93), RBPJL (0.94), TCF4 (0.91).